RNA biosynthesis > DNA-dependent RNA polymerase (Pol) complexes > Pol II catalytic components
Coffea canephora, MapMan bin assignment (PLAZA 5.0)

Identifier: 15.1.2
Parent bin: RNA biosynthesis > DNA-dependent RNA polymerase (Pol) complexes
Child terms with annotated genes: RNA biosynthesis > DNA-dependent RNA polymerase (Pol) complexes > Pol II catalytic components > subunit 1 (2); RNA biosynthesis > DNA-dependent RNA polymerase (Pol) complexes > Pol II catalytic components > subunit 2 (2)

RNA biosynthesis > DNA-dependent RNA polymerase (Pol) complexes > Pol II catalytic components > subunit 1 (2):
Cc07_g11340 Cc08_g04850

RNA biosynthesis > DNA-dependent RNA polymerase (Pol) complexes > Pol II catalytic components > subunit 2 (2):
Cc02_g13320 Cc05_g07140
